DNA replication in Streptomyces nigrescens

Class: Genetic information processing. Proteins placed by automatic annotation (unreviewed entries).

Member: ribonucleoside-diphosphate reductase (EC 1.17.4.1). Genes: nrdB (Sliba_26320, A0A640TES8)
  a 2'-deoxyribonucleoside 5'-diphosphate + [thioredoxin]-disulfide + H2O = a ribonucleoside 5'-diphosphate + [thioredoxin]-dithiol [RHEA:23252]
